Riboflavin biosynthesis in Ogataea parapolymorpha DL-1

Class: Cofactor biosynthesis. Proteins placed by automatic annotation (unreviewed entries).

Sub-pathway: riboflavin from 2-hydroxy-3-oxobutyl phosphate and 5-amino-6-(D-ribitylamino)uracil
Step 1 of 2: 6,7-dimethyl-8-ribityllumazine synthase (EC 2.5.1.78). Genes: HPODL_01728 (W1QA08)
  (2S)-2-hydroxy-3-oxobutyl phosphate + 5-amino-6-(D-ribitylamino)uracil = 6,7-dimethyl-8-(1-D-ribityl)lumazine + phosphate + 2 H2O + H(+) [RHEA:26152]

Not placed at a step:
Other members. Genes: HPODL_02090 (W1QKK7)
